A KEGG organism pathway
Organism: Tepidimonas taiwanensis (Prokaryotes > Bacteria > Betaproteobacteria > Tepidimonas)
Projected from a reference pathway through KEGG orthologs, so not all of it need apply to this organism.

Reactions
* 3-Hydroxyanthranilate => Cinnavalininate. 2 3-Hydroxyanthranilate + 4 Oxygen <=> Cinnavalininate + 2 Superoxide + 2 Hydrogen peroxide + 2 H+ (R02670, EC 1.11.1.21). Catalysed by catalase-peroxidase: katG (LCC91_02000).
* 2-Oxoadipate => Glutaryl-CoA. 2-Oxoadipate + CoA + NAD+ <=> Glutaryl-CoA + CO2 + NADH + H+ (R01933, EC 1.2.1.-). Catalysed by dihydrolipoyl dehydrogenase: lpdA (LCC91_05400), lpdA (LCC91_05740); 2-oxoglutarate dehydrogenase E2 component (dihydrolipoamide succinyltransferase): odhB (LCC91_05405).
* Glutaryl-CoA => Crotonoyl-CoA. Glutaryl-CoA + Electron-transferring flavoprotein <=> Crotonoyl-CoA + Reduced electron-transferring flavoprotein + CO2 (R02488, EC 1.3.8.6). Catalysed by glutaryl-CoA dehydrogenase: LCC91_02840.
* Crotonoyl-CoA => (S)-3-Hydroxybutanoyl-CoA. (S)-3-Hydroxybutanoyl-CoA <=> Crotonoyl-CoA + H2O (R03026, EC 4.2.1.17). Catalysed by enoyl-CoA hydratase: LCC91_01280.
* Acetoacetyl-CoA => Acetyl-CoA. 2 Acetyl-CoA <=> CoA + Acetoacetyl-CoA (R00238, EC 2.3.1.9). Catalysed by acetyl-CoA C-acetyltransferase: LCC91_00810, LCC91_05555.

Compounds on the reference map, across all species
Acetyl-CoA; L-Tryptophan; Anthranilate; 2-Oxoadipate; L-Kynurenine; Indolepyruvate; Acetoacetyl-CoA; Tryptamine; Indole; Glutaryl-CoA; 3-Hydroxyanthranilate; Indole-3-acetaldehyde; 5-Hydroxy-L-tryptophan; Serotonin; Crotonoyl-CoA; Indole-3-acetate; Indole-3-ethanol; N-Acetylserotonin; 7,8-Dihydroxykynurenate; (S)-3-Hydroxybutanoyl-CoA; 7,8-Dihydro-7,8-dihydroxykynurenate; 4-(2-Aminophenyl)-2,4-dioxobutanoate; Melatonin; 4-Hydroxy-2-quinolinecarboxylic acid; 2-Aminophenol; 2-Aminophenoxazin-3-one; N-Acetylisatin; 2-Aminomuconate; N-Acetylindoxyl; Xanthurenic acid; (Indol-3-yl)acetamide; L-Formylkynurenine; 2,3-Dihydroxyindole; Indole-3-acetaldehyde oxime; 3-Indoleacetonitrile; 3-Hydroxy-L-kynurenine; (Indol-3-yl)glycolaldehyde; gamma-Oxalocrotonate; 2-Formylaminobenzaldehyde; Quinolinate; 2-Aminomuconate semialdehyde; 2-Amino-3-carboxymuconate semialdehyde; 5-Hydroxyindoleacetaldehyde; 5-Hydroxyindoleacetate; 3-Hydroxykynurenamine; 4,8-Dihydroxyquinoline; 5-Hydroxykynurenamine; 4,6-Dihydroxyquinoline; Cinnavalininate; 5-(3'-Carboxy-3'-oxopropenyl)-4,6-dihydroxypicolinate; Formyl-N-acetyl-5-methoxykynurenamine; 6-Hydroxymelatonin; 3-Methylindolepyruvate; 4-(2-Amino-3-hydroxyphenyl)-2,4-dioxobutanoate; 5-Hydroxyindolepyruvate; Formyl-5-hydroxykynurenamine; 5-Hydroxy-N-formylkynurenine; 5-Hydroxykynurenine; 4-(2-Amino-5-hydroxyphenyl)-2,4-dioxobutanoate; Formylanthranilate; 5-(2'-Formylethyl)-4,6-dihydroxypicolinate; 5-(2'-Carboxyethyl)-4,6-dihydroxypicolinate; 5-(3'-Carboxy-3'-oxopropyl)-4,6-dihydroxypicolinate; Indoxyl; 5-Methoxytryptamine; 5-Methoxyindoleacetate; 6-Hydroxykynurenate; 8-Methoxykynurenate; 3-Methoxyanthranilate; 5-Hydroxyindoleacetylglycine; 3-Methyldioxyindole; 2-Formaminobenzoylacetate; Glucobrassicin; N-Methylserotonin; N-Methyltryptamine; Skatole; Picolinic acid; Indolylmethylthiohydroximate; Indolylmethyl-desulfoglucosinolate; S-(Indolylmethylthiohydroximoyl)-L-cysteine; N-Hydroxyl-tryptamine; (R)-(Indol-3-yl)lactate; 2-Oxoindole-3-acetate; Didemethylasterriquinone D

Name of this pathway: Tryptophan metabolism - Tepidimonas taiwanensis
KEGG pathway ttw00380
Class: Metabolism > Amino acid metabolism

Related pathways
* Glycolysis / Gluconeogenesis; Benzoate degradation; Phenylalanine, tyrosine and tryptophan biosynthesis; Aminobenzoate degradation; Nicotinate and nicotinamide metabolism
